Proline biosynthesis I

Organism: Oryza nivara
Source: Plant Reactome R-ONI-1119631; GO: L-proline biosynthetic process (GO:0055129)

Inferred computationally, by protein orthology, from the curated rice pathway; names of forms and residue numbers follow that pathway's proteins.

Part of: Amino acid biosynthesis

Steps, following the curated links (steps without a link are placed after those that make their inputs):

Step 1: glutamate 5-kinase
Reaction: L-Glu + ATP -> L-glutamate-5-phosphate + ADP
Takes place in: cytosol
Catalyst: ONIVA05G19810, glutamate 5-kinase activity (EC 2.7.2.11)
Where:
  L-Glu = L-glutamate(1-)
  L-glutamate-5-phosphate = L-gamma-glutamyl phosphate
Follows, from another pathway: Glutaminase (in Citrulline biosynthesis)
Leads to: step 2

Step 2: glutamate-5-semialdehyde dehydrogenase
Reaction: L-glutamate-5-phosphate + NADPH + H+ -> L-Glu5S + Pi + NADP+
Takes place in: cytosol
Catalyst: ONIVA05G19810, glutamate-5-semialdehyde dehydrogenase (NADP+) activity (EC 1.2.1.41)
Where:
  L-Glu5S = L-glutamic 5-semialdehyde zwitterion
Leads on, in another pathway, to: ornithine aminotransferase (in Proline biosynthesis V (from arginine)); ornithine aminotransferase (L-glutamate-5-semialdehyde to L-ornithine) (in Citrulline biosynthesis)

Step 3: pyrroline-5-carboxylate reductase
Reaction: 1PYR-5COOH + NAD(P)H + H+ -> L-Pro + NAD(P)+
Takes place in: cytosol
Catalyst: ONIVA01G49830, pyrroline-5-carboxylate reductase activity (EC 1.5.1.2)
Where:
  1PYR-5COOH = (S)-1-pyrroline-5-carboxylate
  NAD(P)H = any of NADH, NADPH
  L-Pro = L-proline zwitterion
  NAD(P)+ = any of NAD+, NADP+

Members (2): ONIVA01G49830, ONIVA05G19810